Pathway: alpha-Linolenic acid metabolism - Roseiflexus sp. RS-1
KEGG pathway rrs00592
Organism: Roseiflexus sp. RS-1 (Prokaryotes > Bacteria > Chloroflexota > Roseiflexus)
Projected from a reference pathway through KEGG orthologs, so not all of it need apply to this organism.
Class: Metabolism > Lipid metabolism

## Reactions
- 3-Oxo-OPC8-CoA => OPC6-CoA. OPC6-CoA + Acetyl-CoA <=> CoA + 3-Oxo-OPC8-CoA (R07891, EC 2.3.1.16). Catalysed by acetyl-CoA acyltransferase: RoseRS_2545, RoseRS_2969.
- 3-Oxo-OPC6-CoA => OPC4-CoA. OPC4-CoA + Acetyl-CoA <=> CoA + 3-Oxo-OPC6-CoA (R07895, EC 2.3.1.16). Catalysed by acetyl-CoA acyltransferase: RoseRS_2545, RoseRS_2969.
- 3-Oxo-OPC4-CoA => (+)-7-Isojasmonic acid CoA. (+)-7-Isojasmonic acid CoA + Acetyl-CoA <=> CoA + 3-Oxo-OPC4-CoA (R07899, EC 2.3.1.16). Catalysed by acetyl-CoA acyltransferase: RoseRS_2545, RoseRS_2969.
